One subsystem of EMBL GEMs Truepera radiovictrix DSM 17093, a genome-scale metabolic model of Truepera radiovictrix DSM 17093: 3 reactions and 4 genes.
The model file names no subsystems; reactions are grouped by the subsystem or pathway that their identifiers have in BiGG, VMH, KEGG or MetaCyc, so a group may be only a fragment of its pathway.

reaction | equation | compartment | EC | gene rule | PMID
Glycine oxidase | Glycine + H2O + O2 → Glyoxylate + Hydrogen peroxide + Ammonium | cytosol | 1.4.3.19, 1.4.3.3 | WP_013176583.1 | -
Glyoxylate oxidase | Glyoxylate + H2O + Nicotinamide adenine dinucleotide → 2 H+ + Nicotinamide adenine dinucleotide - reduced + Oxalate | cytosol | - | WP_013177346.1 or WP_013178025.1 | -
Glyoxylate dehydrogenase | Glyoxylate + H2O + O2 → H+ + Hydrogen peroxide + Oxalate | cytosol | 1.2.3.5 | WP_083770798.1 | -

Genes: WP_013177346.1, WP_013178025.1, WP_083770798.1, WP_013176583.1

Subsystem: Glyoxylate and dicarboxylate metabolism